Organism: Ezakiella massiliensis Marseille-P2951T, genome GCF_900120165.1 (Tissierellia); 3 of 27 orthologous groups of one pathway present.

- GspE, Type II secretion system/type IV pilus assembly ATPase GspE/PulE/PilB (COG2804): BQ4440_RS01995 (WP_075573769.1, 431 aa)
- GspF, Type II secretion system/type IV pilus membrane platform protein GspF/PulF/PilC (COG1459): BQ4440_RS01990 (WP_075573768.1, 376 aa)
- GspO, Type II secretion system/type IV prepilin peptidase GspO/PulO/PilD (COG2165): BQ4440_RS08350 (WP_083427700.1, 113 aa)
Not found in this genome: EpsS (COG6003), FimT (COG4970), GspC (COG3031), GspD (COG1450), GspL (COG4972), GspM (COG3166), GspN (COG6001), GspO (COG1989), GspS (COG6002), ComE (COG4796), PulJ (COG4795), PilO (COG3167), FimV (COG3170), PilA (COG4969), PilE (COG4968), PilF (COG3063), PilJ (COG6004), PilT (COG2805), PilV (COG4967), PilW (COG4966), PilX (COG4726), PilY1 (COG3419), PilX2 (COG6006), PilY2 (COG6005)

Pathway or system: Type II secretion/Type IV pili.
